Pathway: Cysteine and methionine metabolism - Paenibacillus nuruki
KEGG pathway pnk00270
Organism: Paenibacillus nuruki (Prokaryotes > Bacteria > Bacilli > Paenibacillus)
Derived from the reference map by orthology, which does not show that the pathway is active here.
Class: Metabolism > Amino acid metabolism

Cysteine and methionine are sulfur-containing amino acids. Cysteine is synthesized from serine through different pathways in different organism groups. In bacteria and plants, cysteine is converted from serine (via acetylserine) by transfer of hydrogen sulfide. In animals, methionine-derived homocysteine is used as sulfur source and its condensation product with serine (cystathionine) is converted to cysteine. Cysteine is metabolized to pyruvate in multiple routes. Methionine is an essential amino acid, which animals cannot synthesize. In bacteria and plants, methionine is synthesized from aspartate. S-Adenosylmethionine (SAM), synthesized from methionine and ATP, is a methyl group donor in many important transfer reactions including DNA methylation for regulation of gene expression. SAM may also be used to regenerate methionine in the methionine salvage pathway.

## Methionine salvage pathway (module M00034, complete in this genome)
Step 1: L-Methionine => S-Adenosyl-L-methionine. Orthophosphate + Diphosphate + S-Adenosyl-L-methionine <=> ATP + L-Methionine + H2O (R00177, EC 2.5.1.6). Catalysed by S-adenosylmethionine synthetase: metK (AASFL403_21765).
Step 2: S-Adenosyl-L-methionine => S-Adenosylmethioninamine. S-Adenosyl-L-methionine + H+ <=> S-Adenosylmethioninamine + CO2 (R00178, EC 4.1.1.50). Catalysed by S-adenosylmethionine decarboxylase: speD (AASFL403_01765), speD (AASFL403_13075).
Step 3: S-Adenosylmethioninamine => 5'-Methylthioadenosine. S-Adenosylmethioninamine + Putrescine <=> 5'-Methylthioadenosine + Spermidine (R01920, EC 2.5.1.16). Catalysed by spermidine synthase: speE (AASFL403_18470).
Step 4: 5'-Methylthioadenosine => 5-Methylthio-D-ribose. Reaction R01401. No gene is listed for this step.
Step 5: 5-Methylthio-D-ribose => S-Methyl-5-thio-D-ribose 1-phosphate. ATP + 5-Methylthio-D-ribose <=> ADP + S-Methyl-5-thio-D-ribose 1-phosphate (R04143, EC 2.7.1.100). Catalysed by 5-methylthioribose kinase: mtnK (AASFL403_11310).
* Alternative to steps 4-5: 5'-Methylthioadenosine => S-Methyl-5-thio-D-ribose 1-phosphate. 5'-Methylthioadenosine + Orthophosphate <=> Adenine + S-Methyl-5-thio-D-ribose 1-phosphate (R01402, EC 2.4.2.28). Catalysed by purine-nucleoside/S-methyl-5'-thioadenosine phosphorylase / adenosine deaminase: pgeF (AASFL403_03710).
Step 6: S-Methyl-5-thio-D-ribose 1-phosphate <=> S-Methyl-5-thio-D-ribulose 1-phosphate (R04420, EC 5.3.1.23). Catalysed by methylthioribose-1-phosphate isomerase: mtnA (AASFL403_12170).
Step 7: S-Methyl-5-thio-D-ribulose 1-phosphate => 2,3-Diketo-5-methylthiopentyl-1-phosphate. S-Methyl-5-thio-D-ribulose 1-phosphate <=> 2,3-Diketo-5-methylthiopentyl-1-phosphate + H2O (R07392, EC 4.2.1.109). Catalysed by methylthioribulose-1-phosphate dehydratase: mtnB (AASFL403_05200).
Step 8: 2,3-Diketo-5-methylthiopentyl-1-phosphate <=> 2-Hydroxy-3-keto-5-methylthiopentenyl-1-phosphate (R07393, EC 5.3.2.5). Catalysed by 2,3-diketo-5-methylthiopentyl-1-phosphate enolase: AASFL403_05210.
Step 9: 2-Hydroxy-3-keto-5-methylthiopentenyl-1-phosphate => 1,2-Dihydroxy-5-(methylthio)pent-1-en-3-one. 2-Hydroxy-3-keto-5-methylthiopentenyl-1-phosphate + H2O <=> 1,2-Dihydroxy-5-(methylthio)pent-1-en-3-one + Orthophosphate (R07394, EC 3.1.3.87). Catalysed by 2-hydroxy-3-keto-5-methylthiopentenyl-1-phosphate phosphatase: AASFL403_05205.
Step 10: 1,2-Dihydroxy-5-(methylthio)pent-1-en-3-one => 4-Methylthio-2-oxobutanoic acid. 1,2-Dihydroxy-5-(methylthio)pent-1-en-3-one + Oxygen <=> 4-Methylthio-2-oxobutanoic acid + Formate (R07364, EC 1.13.11.54). Catalysed by 1,2-dihydroxy-3-keto-5-methylthiopentene dioxygenase: AASFL403_06090.
Step 11: 4-Methylthio-2-oxobutanoic acid <=> L-Methionine. L-Glutamine + 4-Methylthio-2-oxobutanoic acid <=> 2-Oxoglutaramate + L-Methionine (R12507, EC 2.6.1.117). Catalysed by L-glutamine---4-(methylsulfanyl)-2-oxobutanoate aminotransferase: mtnE (AASFL403_05230).

## Methionine biosynthesis, aspartate => homoserine => methionine (module M00017, complete in this genome)
Step 1: L-Aspartate => 4-Phospho-L-aspartate. ATP + L-Aspartate <=> ADP + 4-Phospho-L-aspartate (R00480, EC 2.7.2.4). Catalysed by aspartate kinase: AASFL403_04495, dapG (AASFL403_09880).
Step 2: 4-Phospho-L-aspartate => L-Aspartate 4-semialdehyde. L-Aspartate 4-semialdehyde + Orthophosphate + NADP+ <=> 4-Phospho-L-aspartate + NADPH + H+ (R02291, EC 1.2.1.11). Catalysed by aspartate-semialdehyde dehydrogenase: asd (AASFL403_09885).
Step 3: L-Aspartate 4-semialdehyde <=> L-Homoserine. L-Homoserine + NAD+ <=> L-Aspartate 4-semialdehyde + NADH + H+ (R01773, EC 1.1.1.3). Catalysed by homoserine dehydrogenase: AASFL403_01905. Alternatively: L-Homoserine + NADP+ <=> L-Aspartate 4-semialdehyde + NADPH + H+ (R01775, EC 1.1.1.3). Catalysed by homoserine dehydrogenase: AASFL403_01905.
Step 4: L-Homoserine <=> O-Succinyl-L-homoserine. Succinyl-CoA + L-Homoserine <=> CoA + O-Succinyl-L-homoserine (R01777, EC 2.3.1.46). Catalysed by homoserine O-succinyltransferase/O-acetyltransferase: metA (AASFL403_12535).
Step 5: O-Succinyl-L-homoserine => L-Cystathionine. O-Succinyl-L-homoserine + L-Cysteine <=> L-Cystathionine + Succinate (R03260, EC 2.5.1.48). Catalysed by cystathionine gamma-synthase: AASFL403_12530.
Step 6: From the product of step 3: L-Homoserine => O-Phospho-L-homoserine. ATP + L-Homoserine <=> ADP + O-Phospho-L-homoserine (R01771, EC 2.7.1.39). Catalysed by homoserine kinase: thrB (AASFL403_01910).
Step 7: O-Phospho-L-homoserine => L-Cystathionine. Reaction R13363. No gene is listed for this step.
Step 8: L-Cystathionine => L-Homocysteine. L-Cystathionine + H2O <=> L-Homocysteine + Ammonia + Pyruvate (R01286, EC 4.4.1.13). Catalysed by cysteine-S-conjugate beta-lyase: AASFL403_12525; cysteine-S-conjugate beta-lyase: AASFL403_01590.
Step 9: L-Homocysteine => L-Methionine. 5-Methyltetrahydrofolate + L-Homocysteine <=> Tetrahydrofolate + L-Methionine (R00946, EC 2.1.1.13). Catalysed by 5-methyltetrahydrofolate--homocysteine methyltransferase: metH (AASFL403_06095); methionine synthase / methylenetetrahydrofolate reductase (NADH): AASFL403_04150. Alternatively: 5-Methyltetrahydropteroyltri-L-glutamate + L-Homocysteine <=> Tetrahydropteroyltri-L-glutamate + L-Methionine (R04405, EC 2.1.1.14). Catalysed by 5-methyltetrahydropteroyltriglutamate--homocysteine methyltransferase: metE (AASFL403_09485).

## Cysteine biosynthesis, serine => cysteine (module M00021, complete in this genome)
Step 1: L-Serine <=> O-Acetyl-L-serine. L-Serine + Acetyl-CoA <=> O-Acetyl-L-serine + CoA (R00586, EC 2.3.1.30). Catalysed by serine O-acetyltransferase: cysE (AASFL403_22350).
Step 2: O-Acetyl-L-serine + Hydrogen sulfide => L-Cysteine. O-Acetyl-L-serine + Hydrogen sulfide <=> L-Cysteine + Acetate (R00897, EC 2.5.1.47). Catalysed by cysteine synthase: cysK (AASFL403_14160), cysK (AASFL403_18645).

## Cysteine biosynthesis, methionine => cysteine (module M00609, partly present)
Step 1: L-Methionine => S-Adenosyl-L-methionine. Reaction R00177 (metK), as in step 1 of module M00034.
Step 2: S-Adenosyl-L-methionine => S-Adenosyl-L-homocysteine. Reaction R10404. No gene is listed for this step.
Step 3: S-Adenosyl-L-homocysteine => S-Ribosyl-L-homocysteine. Reaction R00194. No gene is listed for this step.
Step 4: S-Ribosyl-L-homocysteine => L-Homocysteine. Reaction R01291. No gene is listed for this step.
Step 5: L-Homocysteine => L-Cystathionine. O-Acetyl-L-serine + L-Homocysteine <=> L-Cystathionine + Acetate (R10305, EC 2.5.1.134). Catalysed by cystathionine beta-synthase (O-acetyl-L-serine): AASFL403_08260.
Step 6: L-Cystathionine <=> L-Cysteine. L-Cystathionine + H2O <=> L-Cysteine + Ammonia + 2-Oxobutanoate (R01001, EC 4.4.1.1). Catalysed by cystathionine gamma-lyase / homocysteine desulfhydrase: AASFL403_08255.

## Further reactions
* S-Adenosyl-L-homocysteine => L-Homocysteine. S-Adenosyl-L-homocysteine + H2O <=> Adenosine + L-Homocysteine (R00192, EC 3.13.2.1). Catalysed by adenosylhomocysteinase: AASFL403_03635.
* Methanethiol => L-Methionine. O-Acetyl-L-homoserine + Methanethiol <=> L-Methionine + Acetate (R00651, EC 2.5.1.49). Catalysed by O-acetylhomoserine (thiol)-lyase: AASFL403_20945.
* 5'-Methylthioadenosine => 5'-S-Methyl-5'-thioinosine. 5'-Methylthioadenosine + H2O <=> 5'-S-Methyl-5'-thioinosine + Ammonia (R09660, EC 3.5.4.31). Catalysed by 5-methylthioadenosine/S-adenosylhomocysteine deaminase: AASFL403_05145, AASFL403_08520, AASFL403_10505.
* 1,2-Dihydroxy-5-(methylthio)pent-1-en-3-one => 3-(Methylthio)propanoate. 1,2-Dihydroxy-5-(methylthio)pent-1-en-3-one + Oxygen <=> 3-(Methylthio)propanoate + Formate + CO (R07363, EC 1.13.11.53). Catalysed by 1,2-dihydroxy-3-keto-5-methylthiopentene dioxygenase: AASFL403_06090.
* L-Homocysteine => L-Methionine. S-Methyl-L-methionine + L-Homocysteine <=> 2 L-Methionine (R11063, EC 2.1.1.10). Catalysed by homocysteine S-methyltransferase: mmuM (AASFL403_19760).
* S-Inosyl-L-homocysteine => S-Adenosyl-L-homocysteine. S-Adenosyl-L-homocysteine + H2O <=> S-Inosyl-L-homocysteine + Ammonia (R00193, EC 3.5.4.28). Catalysed by 5-methylthioadenosine/S-adenosylhomocysteine deaminase: AASFL403_05145, AASFL403_08520, AASFL403_10505.
* L-Homoserine => O-Acetyl-L-homoserine. Acetyl-CoA + L-Homoserine <=> CoA + O-Acetyl-L-homoserine (R01776, EC 2.3.1.31). Catalysed by homoserine O-succinyltransferase/O-acetyltransferase: metA.
* O-Acetyl-L-homoserine => L-Homocysteine. O-Acetyl-L-homoserine + Hydrogen sulfide <=> L-Homocysteine + Acetate (R01287, EC 2.5.1.49). Catalysed by O-acetylhomoserine (thiol)-lyase: AASFL403_20945.
* O-Acetyl-L-homoserine => L-Homocysteine. O-Acetyl-L-homoserine + Thiosulfate + Thioredoxin + H+ <=> L-Homocysteine + Sulfite + Thioredoxin disulfide + Acetate (R02026). Catalysed by cystathionine gamma-synthase: AASFL403_12530; O-acetylhomoserine (thiol)-lyase: AASFL403_20945.
* O-Acetyl-L-homoserine => L-Cystathionine. O-Acetyl-L-homoserine + L-Cysteine <=> L-Cystathionine + Acetate (R03217, EC 2.5.1.48). Catalysed by cystathionine gamma-synthase: AASFL403_12530.
* O-Succinyl-L-homoserine => 2-Oxobutanoate. O-Succinyl-L-homoserine + H2O <=> 2-Oxobutanoate + Succinate + Ammonia (R00999, EC 2.5.1.48). Catalysed by cystathionine gamma-synthase: AASFL403_12530.
* 2-Oxobutanoate <=> (S)-2-Aminobutanoate. (S)-2-Aminobutanoate + 2-Oxoglutarate <=> 2-Oxobutanoate + L-Glutamate (R10991, EC 2.6.1.42). Catalysed by branched-chain amino acid aminotransferase: AASFL403_19950.
* O-Succinyl-L-homoserine => L-Homocysteine. O-Succinyl-L-homoserine + Hydrogen sulfide <=> L-Homocysteine + Succinate (R01288, EC 2.5.1.48). Catalysed by cystathionine gamma-synthase: AASFL403_12530.
* L-Cysteine <=> Pyruvate. L-Cysteine + H2O <=> Hydrogen sulfide + Pyruvate + Ammonia (R00782, EC 4.4.1.1, 4.4.1.13). Catalysed by cysteine-S-conjugate beta-lyase: AASFL403_12525; cysteine-S-conjugate beta-lyase: AASFL403_01590; cystathionine gamma-lyase / homocysteine desulfhydrase: AASFL403_08255.
* Mercaptopyruvate => 3-Mercaptolactate. 3-Mercaptolactate + NAD+ <=> Mercaptopyruvate + NADH + H+ (R03104, EC 1.1.1.27). Catalysed by L-lactate dehydrogenase: AASFL403_07045, AASFL403_17090.
* Mercaptopyruvate => Pyruvate. Mercaptopyruvate + Thioredoxin <=> Hydrogen sulfide + Pyruvate + Thioredoxin disulfide (R03105, EC 2.8.1.2). Catalysed by thiosulfate/3-mercaptopyruvate sulfurtransferase: AASFL403_03055.
* D-Cysteine => Pyruvate. D-Cysteine + H2O <=> Hydrogen sulfide + Ammonia + Pyruvate (R01874, EC 4.4.1.15). Catalysed by D-cysteine desulfhydrase: AASFL403_11420.
* L-Cystine => Thiocysteine. L-Cystine + H2O <=> Pyruvate + Ammonia + Thiocysteine (R02408, EC 4.4.1.1, 4.4.1.13). Catalysed by cysteine-S-conjugate beta-lyase: AASFL403_12525; cysteine-S-conjugate beta-lyase: AASFL403_01590; cystathionine gamma-lyase / homocysteine desulfhydrase: AASFL403_08255.
* L-Serine => Dehydroalanine. L-Serine <=> Dehydroalanine + H2O (R00590, EC 4.3.1.17). Catalysed by L-serine dehydratase: sdaAB (AASFL403_03145), sdaAA (AASFL403_03150).
* O-Phospho-L-serine <=> 3-Phosphonooxypyruvate. O-Phospho-L-serine + 2-Oxoglutarate <=> 3-Phosphonooxypyruvate + L-Glutamate (R04173, EC 2.6.1.52). Catalysed by phosphoserine aminotransferase: serC (AASFL403_12445).
* 3-Phosphonooxypyruvate <=> 3-Phospho-D-glycerate. 3-Phospho-D-glycerate + NAD+ <=> 3-Phosphonooxypyruvate + NADH + H+ (R01513, EC 1.1.1.95). Catalysed by D-3-phosphoglycerate dehydrogenase / 2-oxoglutarate reductase: AASFL403_03305, serA (AASFL403_04860).
* O-Phospho-L-serine => L-Cysteine. O-Phospho-L-serine + Hydrogen sulfide <=> L-Cysteine + Orthophosphate (R07274, EC 2.5.1.47). Catalysed by cysteine synthase: cysK.
* L-Methionine S-oxide => L-Methionine. L-Methionine + Thioredoxin disulfide + H2O <=> L-Methionine S-oxide + Thioredoxin (R02025, EC 1.8.4.14). Catalysed by L-methionine (R)-S-oxide reductase: AASFL403_16435.
* (2R)-3-Sulfolactate <=> 3-Sulfopyruvate. (2R)-3-Sulfolactate + NAD+ <=> 3-Sulfopyruvate + NADH + H+ (R07136, EC 1.1.1.37). Catalysed by malate dehydrogenase: mdh (AASFL403_11575).

## Compounds on the reference map, across all species
S-Adenosyl-L-methionine; S-Adenosyl-L-homocysteine; Pyruvate; L-Alanine; L-Aspartate; Glutathione; Sulfate; L-Serine; L-Methionine; Sulfite; L-Cysteine; 2-Oxobutanoate; L-Homocysteine; 5'-Methylthioadenosine; 3-Phospho-D-glycerate; L-Homoserine; Hydrogen sulfide; Methanethiol; L-Aspartate 4-semialdehyde; L-Cystine; L-Cysteate; 3-Sulfino-L-alanine; D-Cysteine; Mercaptopyruvate; O-Acetyl-L-serine; O-Phospho-L-serine; O-Acetyl-L-homoserine; O-Phospho-L-homoserine; O-Succinyl-L-homoserine; S-Adenosylmethioninamine; 4-Methylthio-2-oxobutanoic acid; 1-Aminocyclopropane-1-carboxylate; L-Homocystine; Thiocysteine; Dehydroalanine; L-Cystathionine; (S)-2-Aminobutanoate; L-Methionine S-oxide; 4-Phospho-L-aspartate; 5-Methylthio-D-ribose; N-Formylmethionine; 3-Phosphonooxypyruvate; S-Inosyl-L-homocysteine; S-Ribosyl-L-homocysteine; S-Methyl-5-thio-D-ribose 1-phosphate; S-Methyl-5-thio-D-ribulose 1-phosphate; Nicotianamine; Aminoacyl-L-methionine; S-Glutathionyl-L-cysteine; 3-Sulfinylpyruvate; 3-Sulfopyruvate; 3-Mercaptolactate; S-Sulfo-L-cysteine; Ethylene; 3-(Methylthio)propanoate; Sulfur dioxide; 1-Deoxy-D-xylulose 5-phosphate; HSO3-; (S)-3-Sulfolactate; (2R)-3-Sulfolactate; 1,2-Dihydroxy-5-(methylthio)pent-1-en-3-one; 2,3-Diketo-5-methylthiopentyl-1-phosphate; 2-Hydroxy-3-keto-5-methylthiopentenyl-1-phosphate; N-Acyl-L-homoserine lactone; 5'-S-Methyl-5'-thioinosine; gamma-L-Glutamyl-L-2-aminobutyrate; Ophthalmate; S-Methyl-1-thio-D-xylulose 5-phosphate

## Modules complete in this genome
* Cysteine biosynthesis, serine => cysteine (M00021)
* Methionine salvage pathway (M00034)
* Methionine biosynthesis, aspartate => homoserine => methionine (M00017)

## Related pathways
* Glycolysis / Gluconeogenesis; Alanine, aspartate and glutamate metabolism; Glycine, serine and threonine metabolism; Valine, leucine and isoleucine biosynthesis; Taurine and hypotaurine metabolism; Glutathione metabolism; Pyruvate metabolism; Propanoate metabolism; Pantothenate and CoA biosynthesis; Terpenoid backbone biosynthesis; Sulfur metabolism
